# Valine, leucine and isoleucine degradation - Flavobacterium crocinum
KEGG pathway fcr00280
Organism: Flavobacterium crocinum (Prokaryotes > Bacteria > Bacteroidota > Flavobacterium)
Derived from the reference map by orthology, which does not show that the pathway is active here.
Class: Metabolism > Amino acid metabolism

Propanoyl-CoA metabolism, propanoyl-CoA => succinyl-CoA (module M00741, partly present):
1. Propanoyl-CoA => (S)-Methylmalonyl-CoA. Reaction R01859. No gene is listed for this step.
2. (S)-Methylmalonyl-CoA <=> (R)-Methylmalonyl-CoA. (R)-Methylmalonyl-CoA <=> (S)-Methylmalonyl-CoA (R02765, EC 5.1.99.1). Catalysed by methylmalonyl-CoA/ethylmalonyl-CoA epimerase: mce (HYN56_03245), HYN56_16435.
3. (R)-Methylmalonyl-CoA <=> Succinyl-CoA (R00833, EC 5.4.99.2). Catalysed by methylmalonyl-CoA mutase: HYN56_00045, HYN56_00060.

Further reactions:
- L-Leucine <=> 4-Methyl-2-oxopentanoate. L-Leucine + 2-Oxoglutarate <=> 4-Methyl-2-oxopentanoate + L-Glutamate (R01090, EC 2.6.1.42). Catalysed by branched-chain amino acid aminotransferase: HYN56_00740, HYN56_23410.
- 4-Methyl-2-oxopentanoate + Thiamin diphosphate => 3-Methyl-1-hydroxybutyl-ThPP. 4-Methyl-2-oxopentanoate + Thiamin diphosphate <=> 3-Methyl-1-hydroxybutyl-ThPP + CO2 (R07601, EC 1.2.4.4). Catalysed by 2-oxoisovalerate dehydrogenase E1 component: HYN56_18235.
- 3-Methyl-1-hydroxybutyl-ThPP + Enzyme N6-(lipoyl)lysine <=> [Dihydrolipoyllysine-residue (2-methylpropanoyl)transferase] S-(3-methylbutanoyl)dihydrolipoyllysine + Thiamin diphosphate (R07602, EC 1.2.4.4). Catalysed by 2-oxoisovalerate dehydrogenase E1 component: HYN56_18235.
- Enzyme N6-(dihydrolipoyl)lysine => Enzyme N6-(lipoyl)lysine. Enzyme N6-(dihydrolipoyl)lysine + NAD+ <=> Enzyme N6-(lipoyl)lysine + NADH + H+ (R07618, EC 1.8.1.4). Catalysed by dihydrolipoyl dehydrogenase: lpdA (HYN56_11800), lpdA (HYN56_22875).
- 3-Methylcrotonyl-CoA => 3-Methylglutaconyl-CoA. ATP + 3-Methylcrotonyl-CoA + HCO3- <=> ADP + Orthophosphate + 3-Methylglutaconyl-CoA (R04138, EC 6.4.1.4). Catalysed by 3-methylcrotonyl-CoA carboxylase beta subunit: HYN56_13905.
- (S)-3-Hydroxy-3-methylglutaryl-CoA => Acetoacetate. (S)-3-Hydroxy-3-methylglutaryl-CoA <=> Acetyl-CoA + Acetoacetate (R01360, EC 4.1.3.4). Catalysed by hydroxymethylglutaryl-CoA lyase: HYN56_12235.
- L-Leucine <=> 4-Methyl-2-oxopentanoate. L-Leucine + H2O + NAD+ <=> 4-Methyl-2-oxopentanoate + Ammonia + NADH + H+ (R01088, EC 1.4.1.9). Catalysed by leucine dehydrogenase: HYN56_12170.
- 3-Methyl-2-oxobutanoic acid + Thiamin diphosphate => 2-Methyl-1-hydroxypropyl-ThPP. 3-Methyl-2-oxobutanoic acid + Thiamin diphosphate <=> 2-Methyl-1-hydroxypropyl-ThPP + CO2 (R07599, EC 1.2.4.4). Catalysed by 2-oxoisovalerate dehydrogenase E1 component: HYN56_18235.
- 2-Methyl-1-hydroxypropyl-ThPP + Enzyme N6-(lipoyl)lysine <=> [Dihydrolipoyllysine-residue (2-methylpropanoyl)transferase] S-(2-methylpropanoyl)dihydrolipoyllysine + Thiamin diphosphate (R07600, EC 1.2.4.4). Catalysed by 2-oxoisovalerate dehydrogenase E1 component: HYN56_18235.
- (S)-3-Methyl-2-oxopentanoic acid + Thiamin diphosphate => 2-Methyl-1-hydroxybutyl-ThPP. (S)-3-Methyl-2-oxopentanoic acid + Thiamin diphosphate <=> 2-Methyl-1-hydroxybutyl-ThPP + CO2 (R07603, EC 1.2.4.4). Catalysed by 2-oxoisovalerate dehydrogenase E1 component: HYN56_18235.
- Enzyme N6-(lipoyl)lysine + 2-Methyl-1-hydroxybutyl-ThPP => [Dihydrolipoyllysine-residue (2-methylpropanoyl)transferase] S-(2-methylbutanoyl)dihydrolipoyllysine + Thiamin diphosphate. 2-Methyl-1-hydroxybutyl-ThPP + Enzyme N6-(lipoyl)lysine <=> [Dihydrolipoyllysine-residue (2-methylpropanoyl)transferase] S-(2-methylbutanoyl)dihydrolipoyllysine + Thiamin diphosphate (R07604, EC 1.2.4.4). Catalysed by 2-oxoisovalerate dehydrogenase E1 component: HYN56_18235.
- 2-Methylacetoacetyl-CoA => Propanoyl-CoA + Acetyl-CoA. Propanoyl-CoA + Acetyl-CoA <=> CoA + 2-Methylacetoacetyl-CoA (R00927, EC 2.3.1.16). Catalysed by acetyl-CoA acyltransferase: HYN56_23325.
- Acetyl-CoA <=> Acetoacetyl-CoA. 2 Acetyl-CoA <=> CoA + Acetoacetyl-CoA (R00238, EC 2.3.1.16, 2.3.1.9). Catalysed by acetyl-CoA C-acetyltransferase: HYN56_15405, HYN56_22545; acetyl-CoA acyltransferase: HYN56_23325.
- Acetyl-CoA + Acetoacetyl-CoA => (S)-3-Hydroxy-3-methylglutaryl-CoA. (S)-3-Hydroxy-3-methylglutaryl-CoA + CoA <=> Acetyl-CoA + H2O + Acetoacetyl-CoA (R01978, EC 2.3.3.10). Catalysed by hydroxymethylglutaryl-CoA synthase: HYN56_03320.
- (S)-Methylmalonate semialdehyde => Methylmalonate. (S)-Methylmalonate semialdehyde + NAD+ + H2O <=> Methylmalonate + NADH + H+ (R03869, EC 1.2.1.3). Catalysed by aldehyde dehydrogenase (NAD+): HYN56_08515, HYN56_23060.
- Acetoacetate <=> Acetoacetyl-CoA. Succinyl-CoA + Acetoacetate <=> Succinate + Acetoacetyl-CoA (R00410, EC 2.8.3.5). Catalysed by 3-oxoacid CoA-transferase subunit A: HYN56_04440; 3-oxoacid CoA-transferase subunit B: HYN56_04435.
- L-Valine <=> 3-Methyl-2-oxobutanoic acid. L-Valine + 2-Oxoglutarate <=> 3-Methyl-2-oxobutanoic acid + L-Glutamate (R01214, EC 2.6.1.42). Catalysed by branched-chain amino acid aminotransferase: HYN56_00740, HYN56_23410.
- L-Valine <=> 3-Methyl-2-oxobutanoic acid. L-Valine + H2O + NAD+ <=> 3-Methyl-2-oxobutanoic acid + Ammonia + NADH + H+ (R01434, EC 1.4.1.9). Catalysed by leucine dehydrogenase: HYN56_12170.
- L-Isoleucine <=> (S)-3-Methyl-2-oxopentanoic acid. L-Isoleucine + 2-Oxoglutarate <=> (S)-3-Methyl-2-oxopentanoic acid + L-Glutamate (R02199, EC 2.6.1.42). Catalysed by branched-chain amino acid aminotransferase: HYN56_00740, HYN56_23410.
